EMBL GEMs Arenitalea lutea P7 3 5: TCA cycle
Organism: Arenitalea lutea P7 3 5
4 reactions and 6 genes.
The model file names no subsystems; reactions are grouped by the subsystem or pathway that their identifiers have in BiGG, VMH, KEGG or MetaCyc, so a group may be only a fragment of its pathway.

1. FRD5, EC 1.3.99.1
   Fumarate + Menaquinol 6 => Succinate + Menaquinone 6  (cytosol)

2. Pyruvate carboxylase (PC), EC 6.4.1.1
   ATP + Bicarbonate + Pyruvate => ADP + H+ + Oxaloacetate + Phosphate  (cytosol)
   Genes: WP_019387215.1 or WP_019388715.1

3. Pyruvate dehydrogenase (dihydrolipoamide dehydrogenase) reversible (PDHcr), EC 1.8.1.4
   NAD+ + Dihydrolipoamide => H+ + NADH + Lipoamide  (cytosol)
   Genes: WP_019386548.1 or WP_019387175.1 or WP_019388844.1

4. Oxoglutarate dehydrogenase (lipoamide) (AKGDa), EC 1.2.4.2
   2-Oxoglutarate + H+ + Lipoamide <=> CO2 + S Succinyldihydrolipoamide  (cytosol)
   Genes: WP_019386720.1